A KEGG organism pathway
Organism: Cellulophaga algicola (Prokaryotes > Bacteria > Bacteroidota > Cellulophaga)
Derived from the reference map by orthology, which does not show that the pathway is active here.

[Reaction sequence 1]
1) L-Glutamate => L-Glutamyl-tRNA(Glu). tRNA(Glu) + L-Glutamate + ATP <=> L-Glutamyl-tRNA(Glu) + Diphosphate + AMP (R05578, EC 6.1.1.17). Catalysed by glutamyl-tRNA synthetase: Celal_1483.
2) L-Glutamyl-tRNA(Glu) => (S)-4-Amino-5-oxopentanoate. L-Glutamyl-tRNA(Glu) + NADPH + H+ <=> (S)-4-Amino-5-oxopentanoate + tRNA(Glu) + NADP+ (R04109, EC 1.2.1.70). Catalysed by glutamyl-tRNA reductase: Celal_1643.
3) (S)-4-Amino-5-oxopentanoate => 5-Aminolevulinate. 5-Aminolevulinate <=> (S)-4-Amino-5-oxopentanoate (R02272, EC 5.4.3.8). Catalysed by glutamate-1-semialdehyde 2,1-aminomutase: Celal_0793.
4) 5-Aminolevulinate => Porphobilinogen. 2 5-Aminolevulinate <=> Porphobilinogen + 2 H2O (R00036, EC 4.2.1.24). Catalysed by porphobilinogen synthase: Celal_1629.
5) Porphobilinogen => Hydroxymethylbilane. 4 Porphobilinogen + H2O <=> Hydroxymethylbilane + 4 Ammonia (R00084, EC 2.5.1.61). Catalysed by hydroxymethylbilane synthase: Celal_1642.
6) Hydroxymethylbilane => Uroporphyrinogen III. Hydroxymethylbilane <=> Uroporphyrinogen III + H2O (R03165, EC 4.2.1.75). Catalysed by uroporphyrinogen-III synthase: Celal_1028.
7) Uroporphyrinogen III => Coproporphyrinogen III. Uroporphyrinogen III <=> Coproporphyrinogen III + 4 CO2 (R03197, EC 4.1.1.37). Catalysed by uroporphyrinogen decarboxylase: Celal_1639.
8) Coproporphyrinogen III => Protoporphyrinogen IX. Coproporphyrinogen III + Oxygen <=> Protoporphyrinogen IX + 2 CO2 + 2 H2O (R03220, EC 1.3.3.3). Catalysed by coproporphyrinogen III oxidase: Celal_1636. Alternatively: Coproporphyrinogen III + 2 S-Adenosyl-L-methionine <=> Protoporphyrinogen IX + 2 CO2 + 2 L-Methionine + 2 5'-Deoxyadenosine (R06895, EC 1.3.98.3). Catalysed by oxygen-independent coproporphyrinogen III oxidase: Celal_1937.
9) Protoporphyrinogen IX => Protoporphyrin. Protoporphyrinogen IX + 3 Acceptor <=> Protoporphyrin + 3 Reduced acceptor (R12605, EC 1.3.99.-). Catalysed by protoporphyrinogen IX oxidase: Celal_1660.
10) Protoporphyrin => Heme. Protoporphyrin + Fe2+ <=> Heme + 2 H+ (R00310, EC 4.98.1.1). Catalysed by protoporphyrin/coproporphyrin ferrochelatase: Celal_1656.

[Reaction sequence 2 (genes listed for only part of it)]
1) L-Glutamyl-tRNA(Glu) => (S)-4-Amino-5-oxopentanoate. Reaction R04109 (Celal_1643), as in step 2 of reaction sequence 1.
2) (S)-4-Amino-5-oxopentanoate => 5-Aminolevulinate. Reaction R02272 (Celal_0793), as in step 3 of reaction sequence 1.
3) 5-Aminolevulinate => Porphobilinogen. Reaction R00036 (Celal_1629), as in step 4 of reaction sequence 1.
4) Porphobilinogen => Hydroxymethylbilane. Reaction R00084 (Celal_1642), as in step 5 of reaction sequence 1.
5) Hydroxymethylbilane => Uroporphyrinogen III. Reaction R03165 (Celal_1028), as in step 6 of reaction sequence 1.
6) Uroporphyrinogen III => Precorrin 2. 2 S-Adenosyl-L-methionine + Uroporphyrinogen III <=> 2 S-Adenosyl-L-homocysteine + Precorrin 2 (R03194, EC 2.1.1.107). Catalysed by uroporphyrin-III C-methyltransferase: Celal_2171, Celal_1363.
7) Precorrin 2 => Sirohydrochlorin. Precorrin 2 + NAD+ <=> Sirohydrochlorin + NADH + H+ (R03947, EC 1.3.1.76). Catalysed by precorrin-2 dehydrogenase: Celal_1936.
8) Sirohydrochlorin => Siroheme. Reaction R02864. No gene is listed for this step.

[Further reactions]
  Cob(II)yrinate a,c diamide => Adenosyl cobyrinate a,c diamide. 2 ATP + 2 Cob(II)yrinate a,c diamide + [Reduced NADPH---hemoprotein reductase] <=> 2 Triphosphate + 2 Adenosyl cobyrinate a,c diamide + [Oxidized NADPH---hemoprotein reductase] (R12184, EC 2.5.1.17). Catalysed by cob(I)alamin adenosyltransferase: Celal_2664.
  Coproporphyrin III => Fe-coproporphyrin III. Fe-coproporphyrin III + 2 H+ <=> Coproporphyrin III + Fe2+ (R11329, EC 4.99.1.9). Catalysed by protoporphyrin/coproporphyrin ferrochelatase: Celal_1656.
  Cob(I)yrinate a,c diamide => Adenosyl cobyrinate a,c diamide. Cob(I)yrinate a,c diamide + ATP <=> Adenosyl cobyrinate a,c diamide + Triphosphate (R05220, EC 2.5.1.17). Catalysed by cob(I)alamin adenosyltransferase: Celal_2664.
  Uroporphyrinogen I => Coproporphyrinogen I. Uroporphyrinogen I <=> Coproporphyrinogen I + 4 CO2 (R04972, EC 4.1.1.37). Catalysed by uroporphyrinogen decarboxylase: Celal_1639.
  Protoporphyrin => Magnesium protoporphyrin. ATP + Protoporphyrin + Magnesium cation + H2O <=> ADP + Orthophosphate + Magnesium protoporphyrin + 2 H+ (R03877, EC 6.6.1.1). Catalysed by magnesium chelatase subunit I: Celal_4143.
  Bilirubin beta-diglucuronide => D-Urobilinogen. Bilirubin beta-diglucuronide + 2 H2O + 3 Reduced acceptor <=> D-Urobilinogen + 2 D-Glucuronate + 3 Acceptor (R04979, EC 3.2.1.31). Catalysed by beta-glucuronidase: Celal_3583.
  Heme => Heme O. Heme + H2O + trans,trans-Farnesyl diphosphate <=> Heme O + Diphosphate (R07411, EC 2.5.1.141). Catalysed by heme o synthase: Celal_2081.
  Heme O => Heme A. Heme O + H2O + 2 Acceptor <=> Heme A + 2 Reduced acceptor (R07412, EC 1.17.99.9). Catalysed by heme a synthase: Celal_0320.
  Cob(I)alamin => Cobamide coenzyme. ATP + Cob(I)alamin <=> Triphosphate + Cobamide coenzyme (R01492, EC 2.5.1.17). Catalysed by cob(I)alamin adenosyltransferase: Celal_2664.
  Cobinamide => Adenosyl cobinamide. ATP + Cobinamide <=> Triphosphate + Adenosyl cobinamide (R07268, EC 2.5.1.17). Catalysed by cob(I)alamin adenosyltransferase: Celal_2664.

The pathway described above: Porphyrin metabolism - Cellulophaga algicola
KEGG pathway cao00860
Class: Metabolism > Metabolism of cofactors and vitamins

[Modules complete in this genome]
  Heme biosynthesis, plants and bacteria, glutamate => heme (M00121)
